KDO(2)-lipid A biosynthesis in Paragemmobacter kunshanensis

Class: Glycolipid biosynthesis. Proteins placed by automatic annotation (unreviewed entries).

Other members. Genes: acpP (G5V65_08260, A0A6M1TSF4)
